Halobacterium sp. NMX12-1

Carbohydrate-active enzymes of this genome, by CAZy family (locus or protein name [GenBank protein]).
Taxonomy ID: 3166650
Lineage: cellular organisms; Archaea; Methanobacteriati; Methanobacteriota; Stenosarchaea group; Halobacteria; Halobacteriales; Halobacteriaceae; Halobacterium; unclassified Halobacterium
Glycoside Hydrolases (GH) in 3 proteins; GlycosylTransferases (GT) in 21 proteins

GH3
  ABSL23_08980 [XCF15382.1]
  ABSL23_14985 [XCF16529.1]
GH15
  ABSL23_05455 [XCF17458.1]
GT2
  ABSL23_11105 (AglJ) [XCF15782.1]
  ABSL23_02760 [XCF16949.1]
  ABSL23_11135 (fragment) [XCF15788.1]
  ABSL23_11160 (AglG) [XCF15793.1]
  ABSL23_11155 [XCF15792.1]
  ABSL23_10455 [XCF15662.1]
  ABSL23_07180 [XCF17776.1]
  ABSL23_07270 [XCF17794.1]
GT4
  ABSL23_08485 [XCF15287.1]
  ABSL23_08490 [XCF15288.1]
  ABSL23_05880 [XCF17539.1]
  ABSL23_11140 (fragment) [XCF15789.1]
  ABSL23_07835 [XCF17905.1]
  ABSL23_05855 [XCF17534.1]
  ABSL23_05870 [XCF17537.1]
GT21
  ABSL23_13150 [XCF16177.1]
GT66
  ABSL23_06035 [XCF17563.1]
  ABSL23_11165 [XCF15794.1]
GT75
  ABSL23_10490 [XCF15669.1]
GT81
  ABSL23_07105 [XCF17761.1]
GTnc
  ABSL23_12865 (fragment) [XCF16121.1]